L-valine degradation in Paracoccus chinensis

Class: Amino-acid degradation. Proteins placed by automatic annotation (unreviewed entries).

Member: 3-hydroxyisobutyrate dehydrogenase (EC 1.1.1.31). Genes: SAMN04487971_10294 (A0A1G9DJV3)
  3-hydroxy-2-methylpropanoate + NAD(+) = 2-methyl-3-oxopropanoate + NADH + H(+) [RHEA:17681]
